EMBL GEMs Hylemonella gracilis ATCC 19624: 4 hydroxyphenylacetate catabolism
Organism: Hylemonella gracilis ATCC 19624
4 reactions and 2 genes.
The model file names no subsystems; reactions are grouped by the subsystem or pathway that their identifiers have in BiGG, VMH, KEGG or MetaCyc, so a group may be only a fragment of its pathway.

reaction | equation | compartment | EC | gene rule | PMID
4 hydroxyphenylacetate 3 monooxygenase FADH2 | FADH2 + O2 + 4-Hydroxyphenylacetate => FAD + H2O + 3-4-Dihydroxyphenylacetate | cytosol | 1.14.14.9 | - | -
3 4 dihydroxyphenylacetate 2 3 dioxygenase | O2 + 3-4-Dihydroxyphenylacetate => H+ + 2-Hydroxy-5-carboxymethylmuconate-Semialdehyde | cytosol | 1.13.11.15 | - | -
5 carboxymethyl 2 hydroxymuconate delta isomerase | 5-Carboxymethyl-2-hydroxymuconate => 5-Carboxy-2-oxohept-3-enedioate | cytosol | 5.3.3.10 | WP_006296730.1 | -
5 carboxy 2 oxohept 3 enedioate decarboxylation | H+ + 5-Carboxy-2-oxohept-3-enedioate => CO2 + 2-Hydroxyhepta-2-4-dienedioate | cytosol | - | WP_006296364.1 | -